Pathway: Cationic antimicrobial peptide (CAMP) resistance - Paenimyroides ceti
KEGG pathway pcet01503
Organism: Paenimyroides ceti (Prokaryotes > Bacteria > Bacteroidota > Paenimyroides)
Derived from the reference map by orthology, which does not show that the pathway is active here.
Only part of this genome's gene assignments is listed here.
Class: Human Diseases > Drug resistance: antimicrobial

Cationic antimicrobial peptides (CAMPs) play an important role in host defense against microbial infection and are key components of the innate immune response. These are found among all classes of life ranging from prokaryotes to humans. In addition to the natural peptides, thousands of synthetic variants have been produced. CAMPs weaken the integrity of the bacterial inner and outer membranes and subsequently kill bacterial cells. On the other hand, bacteria have developed a number of mechanisms against CAMPs. These resistance mechanisms include decreased affinity to CAMPs by substitution of anionic cell surface constituents with cationic molecules; biosynthesis and crosslinking of cell envelope components; external trapping mechanisms that bind or neutralize the CAMPs by direct secretion of proteins, or the release of CAMPs binding molecules from the host cell surface; membrane efflux pumps; and production of peptidases.

## Interactions and regulation (reference wiring, genes placed by orthology)
  Key: -> activation, -| inhibition, => induced expression, =| repressed expression, --- binding, -+- dissociation, ..> indirect effect, -/- lost interaction, ... state change.
  lpxA -> KDO2-lipid A

## Genes
  lpxA (ACKVMI_04100): UDP-N-acetylglucosamine acyltransferase [K00677; EC 2.3.1.129]
